Vesicle trafficking > post-Golgi trafficking > vesicle tethering > RAB-GTPase activities > C-class RAB GTPase
Sorghum bicolor, MapMan bin assignment (PLAZA 5.0)

Identifier: 22.3.4.1.3
Parent bin: Vesicle trafficking > post-Golgi trafficking > vesicle tethering > RAB-GTPase activities

Genes assigned to this bin (3):
- LOC8070529 (ras-related protein RABC2a)
- LOC8085485 (ras-related protein RABC2a)
- LOC8076692 (ras-related protein RABC1)
